A KEGG organism pathway
Organism: Citrus x clementina (clementine) (Eukaryotes > Plants > Eudicots > Rue family)
Genes are placed on KEGG's reference pathway by orthology. The organism may not use every step.

Reactions:
* 1-Methylxanthine => 1-Methyluric acid. 1-Methylxanthine + H2O + Oxygen <=> 1-Methyluric acid + Hydrogen peroxide (R07942, EC 1.17.3.2). Catalysed by xanthine dehydrogenase/oxidase: CICLE_v10014051mg.
* 1,3,7-Trimethyluric acid => 3,6,8-Trimethylallantoin. 1,3,7-Trimethyluric acid + Oxygen + 2 H2O <=> 3,6,8-Trimethylallantoin + CO2 + Hydrogen peroxide (R07981, EC 1.7.3.3). Catalysed by urate oxidase: CICLE_v10016037mg.
* 1,7-Dimethylxanthine => 1,7-Dimethyluric acid. 1,7-Dimethylxanthine + Oxygen + H2O <=> 1,7-Dimethyluric acid + Hydrogen peroxide (R07977, EC 1.17.3.2). Catalysed by xanthine dehydrogenase/oxidase: CICLE_v10014051mg.
* Theobromine => 3,7-Dimethyluric acid. Theobromine + H2O + Oxygen <=> 3,7-Dimethyluric acid + Hydrogen peroxide (R07978, EC 1.17.3.2). Catalysed by xanthine dehydrogenase/oxidase: CICLE_v10014051mg.
* 7-Methylxanthine => 7-Methyluric acid. 7-Methylxanthine + Oxygen + H2O <=> 7-Methyluric acid + Hydrogen peroxide (R07979, EC 1.17.3.2). Catalysed by xanthine dehydrogenase/oxidase: CICLE_v10014051mg.

Name of this pathway: Caffeine metabolism - Citrus x clementina (clementine)
KEGG pathway cic00232
Class: Metabolism > Biosynthesis of other secondary metabolites
